Organism: Actinidia chinensis
Source: MapMan bin assignment (PLAZA 5.0)

Genes assigned to this bin (6):
Actinidia07124, Actinidia13092, Actinidia13460, Actinidia19691, Actinidia24089, Actinidia40036

MapMan bin: Cell cycle organisation > cytokinesis > cell-plate formation > SNARE cell-plate vesicle fusion complex > Qc-SNARE component SYP71
Identifier: 13.4.2.3.3
Parent bin: Cell cycle organisation > cytokinesis > cell-plate formation > SNARE cell-plate vesicle fusion complex
